# Valine Biosynthesis (SMP0644264, PW684609)

Organism: Escherichia coli (strain 55989 / EAEC)
Category: Metabolite Pathway / Metabolic
Propagated by homology from SMP0000832

## Reactions among these elements
1. 2 Pyruvic acid => (S)-2-Acetolactate + Carbon dioxide; catalyst: acetolactate synthase

## Proteins
Aminodeoxychorismate lyase; Zinc transporter zupT; Phosphogluconate dehydratase; Pyruvate dehydrogenase

## Genes in the diagram
ygaH, ygaZ, ilvH, ilvN, pabC, zupT, edd

## Compounds and other labels in the diagram
(R)-2,3-Dihydroxy-isovalerate; (S)-2-Acetolactate; Carbon dioxide; Hydrogen Ion; Isovaleric acid; L-Glutamic acid; L-Valine; NADP; NADPH; Oxoglutaric acid; Protein; Pyruvic acid; Water

## Summary
The pathway of valine biosynthesis starts with pyruvic acid interacting with a hydrogen ion through a acetolactate synthase / acetohydroxybutanoate synthase or a acetohydroxybutanoate synthase / acetolactate synthase resulting in the release of carbon dioxide and (S)-2-acetolactate. The latter compound then interacts with a hydrogen ion through an NADPH driven acetohydroxy acid isomeroreductase resulting in the release of a NADP and an (R) 2,3-dihydroxy-3-methylvalerate. The latter compound is then dehydrated by a dihydroxy acid dehydratase resulting in the release of water and isovaleric acid. Isovaleric acid interacts with an L-glutamic acid through a Valine Transaminase resulting in a oxoglutaric acid and an L-valine. L-valine is then transported into the periplasmic space through a L-valine efflux transporter.